Organism: Mus musculus (translated from human by orthology)

Regulation collected from pathway and interaction resources:
- Signalling regulators without a cited paper, each activates [this gene product]: Ccl12 [Wang]
- Elk1 (ETS domain-containing protein Elk-1) induces transcription of [this gene product] [ExTRI, NTNU.Curated, Pavlidis2021; PMID 20137095]
- Srf (Serum response factor) induces transcription of [this gene product] [ExTRI, NTNU.Curated, Pavlidis2021; PMID 20137095]
- Trim28 (Transcription intermediary factor 1-beta) regulates transcription of [this gene product] [PAZAR; PMID 17542650]
- Phosphorylation at Ser494 by Tbk1 [PhosphoSite]
- Phosphorylation at Ser513 by Tbk1 [PhosphoSite]
- Binding partners, no direction known: Btrc [HINT, IntAct, Lit-BM-17; PMID 24270572, 21900206, 21988832]; P4ha3 [HuRI, IntAct; PMID 25416956, 32296183]; Smad3 [InnateDB, Lit-BM-17; PMID 21988832]; Tank [HINT, HPRD, SPIKE; PMID 25861989, 16189514, 17145710]; [this gene product] [BioGRID, HINT; PMID 19909337, 23355615, 29471506, 29743536, 22561375]

Target: Zc3h12a
Identifier: Q5D1E7
Protein name: Endoribonuclease ZC3H12A